Organism: Congregibacter litoralis KT71. Proteins placed by automatic annotation (unreviewed entries).

Member: gamma-glutamyltransferase (EC 2.3.2.2); glutathione gamma-glutamate hydrolase (EC 3.4.19.13). Genes: KT71_01605 (A4A6I5), KT71_03790 (A4A8K5)
  an N-terminal (5-L-glutamyl)-[peptide] + an alpha-amino acid = 5-L-glutamyl amino acid + an N-terminal L-alpha-aminoacyl-[peptide] [RHEA:23904]
  an S-substituted glutathione + H2O = an S-substituted L-cysteinylglycine + L-glutamate [RHEA:59468]
  glutathione + H2O = L-cysteinylglycine + L-glutamate [RHEA:28807]

Pathway: glutathione metabolism (sulfur metabolism) in Congregibacter litoralis KT71.
